5-methoxycarbonylmethyl-2-thiouridine-tRNA biosynthesis in Tribolium castaneum

Class: tRNA modification. Proteins placed by automatic annotation (unreviewed entries).

Member: tRNA carboxymethyluridine synthase (EC 2.3.1.311). Genes: AUGUSTUS-3.0.2_04103 (TcasGA2_TC004103, D7ELK9)
  uridine(34) in tRNA + acetyl-CoA + S-adenosyl-L-methionine + H2O = 5-(carboxymethyl)uridine(34) in tRNA + 5'-deoxyadenosine + L-methionine + CoA + 2 H(+) [RHEA:61020]
Other members. Genes: AUGUSTUS-3.0.2_15781 (TcasGA2_TC015781, D2A3X2), AUGUSTUS-3.0.2_15499 (TcasGA2_TC015499, D2A5A4), AUGUSTUS-3.0.2_30599 (TcasGA2_TC030599, D6W8H4), AUGUSTUS-3.0.2_01194 (TcasGA2_TC001194, D6WAP4), AUGUSTUS-3.0.2_06496 (TcasGA2_TC006496, D6WX79), AUGUSTUS-3.0.2_15985 (TcasGA2_TC015985, D6WYA9), AUGUSTUS-3.0.2_12601 (TcasGA2_TC012601, D6WZ43), AUGUSTUS-3.0.2_10650 (TcasGA2_TC010650, D6X2J0), AUGUSTUS-3.0.2_32387 (TcasGA2_TC032387, A0A139WLE8)
